L-glutamate biosynthesis via GLT pathway in Tolypocladium ophioglossoides CBS 100239

Class: Amino-acid biosynthesis. Proteins placed by automatic annotation (unreviewed entries).

Sub-pathway: L-glutamate from 2-oxoglutarate and L-glutamine (NAD(+) route)
Step 1 of 1: glutamate synthase (NADH) (EC 1.4.1.14). Genes: TOPH_00980 (A0A0L0NIZ8)
  2 L-glutamate + NAD(+) = L-glutamine + 2-oxoglutarate + NADH + H(+) [RHEA:13753]
